Organism: Arthrobacter mobilis. Proteins placed by automatic annotation (unreviewed entries).

Sub-pathway: L-histidine from 5-phospho-alpha-D-ribose 1-diphosphate
Step 1 of 9: ATP phosphoribosyltransferase (EC 2.4.2.17). Genes: hisG (HGG74_16085, A0A7X6HF55)
  1-(5-phospho-beta-D-ribosyl)-ATP + diphosphate = 5-phospho-alpha-D-ribose 1-diphosphate + ATP [RHEA:18473]
Step 2 of 9: phosphoribosyl-ATP diphosphatase (EC 3.6.1.31). Genes: hisE (HGG74_16090, A0A7X6K6U8)
  1-(5-phospho-beta-D-ribosyl)-ATP + H2O = 1-(5-phospho-beta-D-ribosyl)-5'-AMP + diphosphate + H(+) [RHEA:22828]
Step 3 of 9: phosphoribosyl-AMP cyclohydrolase (EC 3.5.4.19); phosphoribosyl-ATP diphosphatase (EC 3.6.1.31). Genes: hisI (HGG74_16065, A0A7X6HGM5)
  1-(5-phospho-beta-D-ribosyl)-5'-AMP + H2O = 1-(5-phospho-beta-D-ribosyl)-5-[(5-phospho-beta-D-ribosylamino)methylideneamino]imidazole-4-carboxamide [RHEA:20049]
  1-(5-phospho-beta-D-ribosyl)-ATP + H2O = 1-(5-phospho-beta-D-ribosyl)-5'-AMP + diphosphate + H(+) [RHEA:22828]
Step 4 of 9: 1-(5-phosphoribosyl)-5-[(5-phosphoribosylamino)methylideneamino]imidazole-4-carboxamide isomerase (EC 5.3.1.16). Genes: priA (HGG74_16530, A0A7X6K5T6)
  1-(5-phospho-beta-D-ribosyl)-5-[(5-phospho-beta-D-ribosylamino)methylideneamino]imidazole-4-carboxamide = 5-[(5-phospho-1-deoxy-D-ribulos-1-ylimino)methylamino]-1-(5-phospho-beta-D-ribosyl)imidazole-4-carboxamide [RHEA:15469]
Step 5 of 9: imidazole glycerol-phosphate synthase (EC 4.3.2.10). Genes: hisF (HGG74_16080, A0A7X6HH25)
  5-[(5-phospho-1-deoxy-D-ribulos-1-ylimino)methylamino]-1-(5-phospho-beta-D-ribosyl)imidazole-4-carboxamide + L-glutamine = D-erythro-1-(imidazol-4-yl)glycerol 3-phosphate + 5-amino-1-(5-phospho-beta-D-ribosyl)imidazole-4-carboxamide + L-glutamate + H(+) [RHEA:24793]
Step 5 of 9: imidazole glycerol-phosphate synthase (EC 4.3.2.10); glutaminase (EC 3.5.1.2). Genes: hisH (HGG74_16520, A0A7X6K6Z9)
  5-[(5-phospho-1-deoxy-D-ribulos-1-ylimino)methylamino]-1-(5-phospho-beta-D-ribosyl)imidazole-4-carboxamide + L-glutamine = D-erythro-1-(imidazol-4-yl)glycerol 3-phosphate + 5-amino-1-(5-phospho-beta-D-ribosyl)imidazole-4-carboxamide + L-glutamate + H(+) [RHEA:24793]
  L-glutamine + H2O = L-glutamate + NH4(+) [RHEA:15889]
Step 6 of 9: imidazoleglycerol-phosphate dehydratase (EC 4.2.1.19). Genes: hisB (HGG74_16515, A0A7X6K555)
  D-erythro-1-(imidazol-4-yl)glycerol 3-phosphate = 3-(imidazol-4-yl)-2-oxopropyl phosphate + H2O [RHEA:11040]
Step 7 of 9: histidinol-phosphate transaminase (EC 2.6.1.9). Genes: hisC (HGG74_16510, A0A7X6HHF2)
  L-histidinol phosphate + 2-oxoglutarate = 3-(imidazol-4-yl)-2-oxopropyl phosphate + L-glutamate [RHEA:23744]
Step 8 of 9: histidinol-phosphatase (EC 3.1.3.15). Genes: hisN (HGG74_08175, A0A7X6K604)
  L-histidinol phosphate + H2O = L-histidinol + phosphate [RHEA:14465]
Step 9 of 9: histidinol dehydrogenase (EC 1.1.1.23). Genes: hisD (HGG74_10320, A0A7X6HEU2)
  L-histidinol + 2 NAD(+) + H2O = L-histidine + 2 NADH + 3 H(+) [RHEA:20641]

Not placed at a step:
Other members. Genes: hisD (HGG74_13525, A0A7X6HGD8)

Pathway: L-histidine biosynthesis (amino-acid biosynthesis) in Arthrobacter mobilis.
